L-isoleucine biosynthesis in Amanita thiersii Skay4041

Class: Amino-acid biosynthesis. Proteins placed by automatic annotation (unreviewed entries).

Sub-pathway: 2-oxobutanoate from L-threonine
Step 1 of 1: threonine ammonia-lyase (EC 4.3.1.19). Genes: AMATHDRAFT_74869 (A0A2A9NQC2)
  L-threonine = 2-oxobutanoate + NH4(+) [RHEA:22108]

Sub-pathway: L-isoleucine from 2-oxobutanoate
Step 1 of 4: acetolactate synthase (EC 2.2.1.6). Genes: AMATHDRAFT_150077 (A0A2A9NKX2)
  2 pyruvate + H(+) = (2S)-2-acetolactate + CO2 [RHEA:25249]
Step 2 of 4: ketol-acid reductoisomerase (NADP(+)) (EC 1.1.1.86); ketol-acid reductoisomerase [NAD(P)(+)] (EC 1.1.1.383). Genes: AMATHDRAFT_55570 (A0A2A9NXG1)
  (2R)-2,3-dihydroxy-3-methylbutanoate + NADP(+) = (2S)-2-acetolactate + NADPH + H(+) [RHEA:22068]
  (2R,3R)-2,3-dihydroxy-3-methylpentanoate + NADP(+) = (S)-2-ethyl-2-hydroxy-3-oxobutanoate + NADPH + H(+) [RHEA:13493]
Step 3 of 4: dihydroxy-acid dehydratase (EC 4.2.1.9). Genes: AMATHDRAFT_136501 (A0A2A9NZI0)
  (2R,3R)-2,3-dihydroxy-3-methylpentanoate = (S)-3-methyl-2-oxopentanoate + H2O [RHEA:27694]
  (2R)-2,3-dihydroxy-3-methylbutanoate = 3-methyl-2-oxobutanoate + H2O [RHEA:24809]

Not placed at a step:
Other members. Genes: AMATHDRAFT_141016 (A0A2A9NUN0), AMATHDRAFT_72245 (A0A2A9P1H1)
